FMN biosynthesis in Micromonospora siamensis

Class: Cofactor biosynthesis. Proteins placed by automatic annotation (unreviewed entries).

Sub-pathway: FMN from riboflavin (ATP route)
Step 1 of 1: riboflavin kinase (EC 2.7.1.26); FAD synthase (EC 2.7.7.2). Genes: GA0074704_2137 (A0A1C5HQ47)
  riboflavin + ATP = FMN + ADP + H(+) [RHEA:14357]
  FMN + ATP + H(+) = FAD + diphosphate [RHEA:17237]
